FMN biosynthesis in Chryseobacterium takakiae

Class: Cofactor biosynthesis. Proteins placed by automatic annotation (unreviewed entries).

Sub-pathway: FMN from riboflavin (ATP route)
Step 1 of 1: riboflavin kinase (EC 2.7.1.26); FAD synthase (EC 2.7.7.2). Genes: SAMN05444408_10158 (A0A1M4SUY5)
  riboflavin + ATP = FMN + ADP + H(+) [RHEA:14357]
  FMN + ATP + H(+) = FAD + diphosphate [RHEA:17237]
